UMP biosynthesis via de novo pathway in Hominimerdicola alba SY3

Class: Pyrimidine metabolism. Proteins placed by automatic annotation (unreviewed entries).

Sub-pathway: (S)-dihydroorotate from bicarbonate
Step 1 of 3: carbamoyl-phosphate synthase (glutamine-hydrolyzing) (EC 6.3.5.5); glutaminase (EC 3.5.1.2). Genes: carA (RASY3_08775, A0A011VZ60)
  hydrogencarbonate + L-glutamine + 2 ATP + H2O = carbamoyl phosphate + L-glutamate + 2 ADP + phosphate + 2 H(+) [RHEA:18633]
  L-glutamine + H2O = L-glutamate + NH4(+) [RHEA:15889]
Step 1 of 3: carbamoyl-phosphate synthase (glutamine-hydrolyzing) (EC 6.3.5.5); carbamoyl-phosphate synthase (ammonia) (EC 6.3.4.16). Genes: carB (RASY3_08655, A0A011WML8)
  hydrogencarbonate + L-glutamine + 2 ATP + H2O = carbamoyl phosphate + L-glutamate + 2 ADP + phosphate + 2 H(+) [RHEA:18633]
  hydrogencarbonate + NH4(+) + 2 ATP = carbamoyl phosphate + 2 ADP + phosphate + 2 H(+) [RHEA:18029]
Step 2 of 3: aspartate carbamoyltransferase (EC 2.1.3.2). Genes: pyrB (RASY3_16135, A0A011VRE1)
  carbamoyl phosphate + L-aspartate = N-carbamoyl-L-aspartate + phosphate + H(+) [RHEA:20013]
Step 3 of 3: dihydroorotase (EC 3.5.2.3). Genes: pyrC (RASY3_03670, A0A011VZP9)
  (S)-dihydroorotate + H2O = N-carbamoyl-L-aspartate + H(+) [RHEA:24296]

Sub-pathway: orotate from (S)-dihydroorotate (NAD(+) route)
Step 1 of 1: dihydroorotate dehydrogenase (NAD(+)) (EC 1.3.1.14). Genes: pyrD (RASY3_03615, A0A011UJG2)
  (S)-dihydroorotate + NAD(+) = orotate + NADH + H(+) [RHEA:13513]
  (S)-dihydroorotate + A = orotate + AH2 [RHEA:18073]

Sub-pathway: UMP from orotate
Step 1 of 2: orotate phosphoribosyltransferase (EC 2.4.2.10). Genes: pyrE (RASY3_15400, A0A011WL12)
  orotidine 5'-phosphate + diphosphate = orotate + 5-phospho-alpha-D-ribose 1-diphosphate [RHEA:10380]
Step 2 of 2: orotidine-5'-phosphate decarboxylase (EC 4.1.1.23). Genes: pyrF (RASY3_03655, A0A011WUW0)
  orotidine 5'-phosphate + H(+) = UMP + CO2 [RHEA:11596]

Not placed at a step:
Other members. Genes: pyrK (RASY3_03610, A0A011W1T4)
